Organism: Colletotrichum salicis. Proteins placed by automatic annotation (unreviewed entries).

Member: sulfate adenylyltransferase (EC 2.7.7.4); adenylyl-sulfate kinase (EC 2.7.1.25). Genes: MET3 (CSAL01_10572, A0A135URN7)
  sulfate + ATP + H(+) = adenosine 5'-phosphosulfate + diphosphate [RHEA:18133]
  adenosine 5'-phosphosulfate + ATP = 3'-phosphoadenylyl sulfate + ADP + H(+) [RHEA:24152]

Pathway: sulfate assimilation (sulfur metabolism) in Colletotrichum salicis.
